# Terpenoid backbone biosynthesis - Cajanus cajan (pigeon pea)
KEGG pathway ccaj00900
Organism: Cajanus cajan (pigeon pea) (Eukaryotes > Plants > Eudicots > Pea family)
Genes are placed on KEGG's reference pathway by orthology. The organism may not use every step.
Class: Metabolism > Metabolism of terpenoids and polyketides

Terpenoids, also known as isoprenoids, are a large class of natural products consisting of isoprene (C5) units. There are two biosynthetic pathways, the mevalonate pathway and the non-mevalonate pathway or the MEP/DOXP pathway, for the terpenoid building blocks: isopentenyl diphosphate (IPP) and dimethylallyl diphosphate (DMAPP). The action of prenyltransferases then generates higher-order building blocks: geranyl diphosphate (GPP), farsenyl diphosphate (FPP), and geranylgeranyl diphosphate (GGPP), which are the precursors of monoterpenoids (C10), sesquiterpenoids (C15), and diterpenoids (C20), respectively. Condensation of these building blocks gives rise to the precursors of sterols (C30) and carotenoids (C40). The MEP/DOXP pathway is absent in higher animals and fungi, but in green plants the MEP/DOXP and mevalonate pathways co-exist in separate cellular compartments. The MEP/DOXP pathway, operating in the plastids, is responsible for the formation of essential oil monoterpenes and linalyl acetate, some sesquiterpenes, diterpenes, and carotenoids and phytol. The mevalonate pathway, operating in the cytosol, gives rise to triterpenes, sterols, and most sesquiterpenes.

C5 isoprenoid biosynthesis, non-mevalonate pathway (module M00096, complete in this genome)
1) D-Glyceraldehyde 3-phosphate + Pyruvate <=> 1-Deoxy-D-xylulose 5-phosphate. Pyruvate + D-Glyceraldehyde 3-phosphate <=> 1-Deoxy-D-xylulose 5-phosphate + CO2 (R05636, EC 2.2.1.7). Catalysed by 1-deoxy-D-xylulose-5-phosphate synthase: DXPS3 (109790669), 109803898, 109807904, 109808184, 109809586, 109819082.
2) 1-Deoxy-D-xylulose 5-phosphate => 2-C-Methyl-D-erythritol 4-phosphate. 2-C-Methyl-D-erythritol 4-phosphate + NADP+ <=> 1-Deoxy-D-xylulose 5-phosphate + NADPH + H+ (R05688, EC 1.1.1.267). Catalysed by 1-deoxy-D-xylulose-5-phosphate reductoisomerase: 109791516, DXR (109812240).
3) 2-C-Methyl-D-erythritol 4-phosphate => 4-(Cytidine 5'-diphospho)-2-C-methyl-D-erythritol. 2-C-Methyl-D-erythritol 4-phosphate + CTP <=> 4-(Cytidine 5'-diphospho)-2-C-methyl-D-erythritol + Diphosphate (R05633, EC 2.7.7.60). Catalysed by 2-C-methyl-D-erythritol 4-phosphate cytidylyltransferase: ISPD (109811408).
4) 4-(Cytidine 5'-diphospho)-2-C-methyl-D-erythritol => 2-Phospho-4-(cytidine 5'-diphospho)-2-C-methyl-D-erythritol. 4-(Cytidine 5'-diphospho)-2-C-methyl-D-erythritol + ATP <=> 2-Phospho-4-(cytidine 5'-diphospho)-2-C-methyl-D-erythritol + ADP (R05634, EC 2.7.1.148). Catalysed by 4-diphosphocytidyl-2-C-methyl-D-erythritol kinase: CDPMEK (109811989).
5) 2-Phospho-4-(cytidine 5'-diphospho)-2-C-methyl-D-erythritol => 2-C-Methyl-D-erythritol 2,4-cyclodiphosphate. 2-Phospho-4-(cytidine 5'-diphospho)-2-C-methyl-D-erythritol <=> 2-C-Methyl-D-erythritol 2,4-cyclodiphosphate + CMP (R05637, EC 4.6.1.12). Catalysed by 2-C-methyl-D-erythritol 2,4-cyclodiphosphate synthase: ISPF (109799899).
6) 2-C-Methyl-D-erythritol 2,4-cyclodiphosphate => 1-Hydroxy-2-methyl-2-butenyl 4-diphosphate. 2-C-Methyl-D-erythritol 2,4-cyclodiphosphate + 2 Reduced ferredoxin <=> 1-Hydroxy-2-methyl-2-butenyl 4-diphosphate + H2O + 2 Oxidized ferredoxin (R08689, EC 1.17.7.1). Catalysed by (E)-4-hydroxy-3-methylbut-2-enyl-diphosphate synthase: HDS (109788104). Alternatively: 1-Hydroxy-2-methyl-2-butenyl 4-diphosphate + H2O + Oxidized flavodoxin <=> 2-C-Methyl-D-erythritol 2,4-cyclodiphosphate + Reduced flavodoxin (R10859, EC 1.17.7.3). Catalysed by (E)-4-hydroxy-3-methylbut-2-enyl-diphosphate synthase: HDS.
7) 1-Hydroxy-2-methyl-2-butenyl 4-diphosphate => Isopentenyl diphosphate. 1-Hydroxy-2-methyl-2-butenyl 4-diphosphate + 2 Reduced ferredoxin + 2 H+ <=> Isopentenyl diphosphate + 2 Oxidized ferredoxin + H2O (R05884, EC 1.17.7.4). Catalysed by 4-hydroxy-3-methylbut-2-en-1-yl diphosphate reductase: HDR (109800225).
8) Isopentenyl diphosphate <=> Dimethylallyl diphosphate (R01123, EC 5.3.3.2). Catalysed by isopentenyl-diphosphate Delta-isomerase: 109802969.

C5 isoprenoid biosynthesis, mevalonate pathway (module M00095, complete in this genome)
1) Acetyl-CoA <=> Acetoacetyl-CoA. 2 Acetyl-CoA <=> CoA + Acetoacetyl-CoA (R00238, EC 2.3.1.9). Catalysed by acetyl-CoA C-acetyltransferase: 109811393, 109814357.
2) Acetoacetyl-CoA + Acetyl-CoA => (S)-3-Hydroxy-3-methylglutaryl-CoA. (S)-3-Hydroxy-3-methylglutaryl-CoA + CoA <=> Acetyl-CoA + H2O + Acetoacetyl-CoA (R01978, EC 2.3.3.10). Catalysed by hydroxymethylglutaryl-CoA synthase: HMGS (109800986), 109809140.
3) (S)-3-Hydroxy-3-methylglutaryl-CoA => (R)-Mevalonate. (R)-Mevalonate + CoA + 2 NADP+ <=> (S)-3-Hydroxy-3-methylglutaryl-CoA + 2 NADPH + 2 H+ (R02082, EC 1.1.1.34). Catalysed by hydroxymethylglutaryl-CoA reductase (NADPH): HMG1 (109789279), 109807923, 109809026, 109817020.
4) (R)-Mevalonate => (R)-5-Phosphomevalonate. ATP + (R)-Mevalonate <=> ADP + (R)-5-Phosphomevalonate (R02245, EC 2.7.1.36). Catalysed by mevalonate kinase: MK (109796095).
5) (R)-5-Phosphomevalonate => (R)-5-Diphosphomevalonate. ATP + (R)-5-Phosphomevalonate <=> ADP + (R)-5-Diphosphomevalonate (R03245, EC 2.7.4.2). Catalysed by phosphomevalonate kinase: 109796716.
6) (R)-5-Diphosphomevalonate => Isopentenyl diphosphate. ATP + (R)-5-Diphosphomevalonate <=> ADP + Orthophosphate + Isopentenyl diphosphate + CO2 (R01121, EC 4.1.1.33). Catalysed by diphosphomevalonate decarboxylase: 109796777.
7) Isopentenyl diphosphate <=> Dimethylallyl diphosphate. Reaction R01123 (109802969), as in step 8 of module M00096.

C10-C20 isoprenoid biosynthesis, bacteria (module M00364, complete in this genome)
1) Dimethylallyl diphosphate + Isopentenyl diphosphate => Geranyl diphosphate. Dimethylallyl diphosphate + Isopentenyl diphosphate <=> Diphosphate + Geranyl diphosphate (R01658, EC 2.5.1.1). Catalysed by farnesyl diphosphate synthase: FPS1 (109803502); geranylgeranyl diphosphate synthase, type II: 109791072, 109794738, 109800732, GGR (109804921); geranyl diphosphate synthase: GPS1 (109791172).
2) Geranyl diphosphate + Isopentenyl diphosphate => trans,trans-Farnesyl diphosphate. Geranyl diphosphate + Isopentenyl diphosphate <=> Diphosphate + trans,trans-Farnesyl diphosphate (R02003, EC 2.5.1.10). Catalysed by farnesyl diphosphate synthase: FPS1; geranylgeranyl diphosphate synthase, type II: 109791072, 109794738, 109800732, GGR.
3) trans,trans-Farnesyl diphosphate + Isopentenyl diphosphate => Geranylgeranyl diphosphate. trans,trans-Farnesyl diphosphate + Isopentenyl diphosphate <=> Diphosphate + Geranylgeranyl diphosphate (R02061, EC 2.5.1.29). Catalysed by geranylgeranyl diphosphate synthase, type II: 109791072, 109794738, 109800732, GGR.

Further reactions
- Isopentenyl phosphate => Isopentenyl diphosphate. ATP + Isopentenyl phosphate <=> ADP + Isopentenyl diphosphate (R10093, EC 2.7.4.26). Catalysed by isopentenyl phosphate kinase: 109803037.
- Dimethylallyl diphosphate => Isoprene. Dimethylallyl diphosphate <=> Isoprene + Diphosphate (R08199, EC 4.2.3.27). Catalysed by isoprene synthase: 109788984, 109793359, 109795221, 109800348, 109812765, 109817029, 109817034.
- 1-Hydroxy-2-methyl-2-butenyl 4-diphosphate => Dimethylallyl diphosphate. Dimethylallyl diphosphate + 2 Oxidized ferredoxin + H2O <=> 1-Hydroxy-2-methyl-2-butenyl 4-diphosphate + 2 Reduced ferredoxin + 2 H+ (R08210, EC 1.17.7.4). Catalysed by 4-hydroxy-3-methylbut-2-en-1-yl diphosphate reductase: HDR.
- Geranyl diphosphate => all-trans-Nonaprenyl diphosphate. Geranyl diphosphate + 7 Isopentenyl diphosphate <=> all-trans-Nonaprenyl diphosphate + 7 Diphosphate (R09250, EC 2.5.1.84). Catalysed by all-trans-nonaprenyl-diphosphate synthase: SPS1 (109790225).
- trans,trans-Farnesyl diphosphate => ditrans,polycis-Polyprenyl diphosphate. trans,trans-Farnesyl diphosphate + n Isopentenyl diphosphate <=> ditrans,polycis-Polyprenyl diphosphate + n Diphosphate (R05556, EC 2.5.1.87). Catalysed by ditrans,polycis-polyprenyl diphosphate synthase: CPT1 (109788105), CPT4 (109795125), LEW1 (109810846).
- (2E,6E)-Farnesol => trans,trans-Farnesyl phosphate. (2E,6E)-Farnesol + CTP <=> trans,trans-Farnesyl phosphate + CDP (R09849, EC 2.7.1.216). Catalysed by farnesol kinase: FOLK (109814795).
- trans,trans-Farnesyl diphosphate => S-Farnesyl protein. trans,trans-Farnesyl diphosphate + Protein-cysteine <=> S-Farnesyl protein + Diphosphate (R09844, EC 2.5.1.58). Catalysed by protein farnesyltransferase subunit beta: ERA1 (109788827); protein farnesyltransferase/geranylgeranyltransferase type-1 subunit alpha: FTA (109805895).
- S-Farnesyl protein => Protein C-terminal S-farnesyl-L-cysteine. S-Farnesyl protein + H2O <=> Protein C-terminal S-farnesyl-L-cysteine + Peptide (R09845, EC 3.4.24.84). Catalysed by STE24 endopeptidase: ATSTE24 (109802589); intramembrane prenyl-peptidase: FACE2 (109818330).
- Protein C-terminal S-farnesyl-L-cysteine => Protein C-terminal S-farnesyl-L-cysteine methyl ester. S-Adenosyl-L-methionine + Protein C-terminal S-farnesyl-L-cysteine <=> S-Adenosyl-L-homocysteine + Protein C-terminal S-farnesyl-L-cysteine methyl ester (R04496, EC 2.1.1.100). Catalysed by protein-S-isoprenylcysteine O-methyltransferase: 109812098.
- Protein C-terminal S-farnesyl-L-cysteine methyl ester => Protein C-terminal S-farnesyl-L-cysteine. Protein C-terminal S-farnesyl-L-cysteine + Methanol <=> Protein C-terminal S-farnesyl-L-cysteine methyl ester + H2O (R09846, EC 3.1.1.-). Catalysed by prenylcysteine alpha-carboxyl methylesterase: 109804917, 109810818.
- Farnesylcysteine => 2-trans,6-trans-Farnesal. Farnesylcysteine + Oxygen + H2O <=> 2-trans,6-trans-Farnesal + L-Cysteine + Hydrogen peroxide (R09562, EC 1.8.3.5, 1.8.3.6). Catalysed by prenylcysteine oxidase / farnesylcysteine lyase: FCLY (109814849).
- (2E,6E)-Farnesol <=> 2-trans,6-trans-Farnesal. (2E,6E)-Farnesol + NAD+ <=> 2-trans,6-trans-Farnesal + NADH + H+ (R10412, EC 1.1.1.354). Catalysed by NAD+-dependent farnesol dehydrogenase: FLDH (109801757).
- Geranylgeranyl diphosphate => Phytyl diphosphate. Geranylgeranyl diphosphate + 3 H+ + 3 NADPH <=> Phytyl diphosphate + 3 NADP+ (R02063, EC 1.3.1.83). Catalysed by geranylgeranyl diphosphate/geranylgeranyl-bacteriochlorophyllide a reductase: 109808310, 109808821.
- Geranylgeranyl diphosphate => all-trans-Nonaprenyl diphosphate. Geranylgeranyl diphosphate + 5 Isopentenyl diphosphate <=> all-trans-Nonaprenyl diphosphate + 5 Diphosphate (R09251, EC 2.5.1.85). Catalysed by all-trans-nonaprenyl-diphosphate synthase: SPS1.

Compounds on the reference map, across all species
Pyruvate; Acetyl-CoA; D-Glyceraldehyde 3-phosphate; Isopentenyl diphosphate; Dimethylallyl diphosphate; Acetoacetyl-CoA; Geranyl diphosphate; Geranylgeranyl diphosphate; (S)-3-Hydroxy-3-methylglutaryl-CoA; (R)-Mevalonate; trans,trans-Farnesyl diphosphate; (R)-5-Phosphomevalonate; (2E,6E)-Farnesol; (R)-5-Diphosphomevalonate; all-trans-Hexaprenyl diphosphate; cis-1,4-Polyisoprene; 2-trans,6-trans-Farnesal; all-trans-Nonaprenyl diphosphate; all-trans-Octaprenyl diphosphate; all-trans-Heptaprenyl diphosphate; Protein C-terminal S-farnesyl-L-cysteine; di-trans,poly-cis-Undecaprenyl diphosphate; Protein C-terminal S-farnesyl-L-cysteine methyl ester; Phytyl diphosphate; ditrans,polycis-Polyprenyl diphosphate; Polyprenol; 2-C-Methyl-D-erythritol 4-phosphate; 4-(Cytidine 5'-diphospho)-2-C-methyl-D-erythritol; 2-Phospho-4-(cytidine 5'-diphospho)-2-C-methyl-D-erythritol; 1-Deoxy-D-xylulose 5-phosphate; 2-C-Methyl-D-erythritol 2,4-cyclodiphosphate; 1-Hydroxy-2-methyl-2-butenyl 4-diphosphate; Isoprene; 2-cis,6-trans-Farnesyl diphosphate; all-trans-Decaprenyl diphosphate; trans,octacis-Decaprenyl diphosphate; Farnesylcysteine; 2-cis,6-cis-Farnesyl diphosphate; tritrans,heptacis-Undecaprenyl diphosphate; trans,polycis-Polyprenyl diphosphate; S-Farnesyl protein; trans,trans-Farnesyl phosphate; Isopentenyl phosphate; (R)-Mevalonate 3-phosphate; (R)-Mevalonate 3,5-bisphosphate; trans-Anhydromevalonate 5-phosphate

Modules complete in this genome
- C10-C20 isoprenoid biosynthesis, bacteria (M00364)
- C10-C20 isoprenoid biosynthesis, plants (M00366)
- C5 isoprenoid biosynthesis, mevalonate pathway (M00095)
- C5 isoprenoid biosynthesis, non-mevalonate pathway (M00096)

Related pathways
- Glycolysis / Gluconeogenesis; Steroid biosynthesis; Ubiquinone and other terpenoid-quinone biosynthesis; Cysteine and methionine metabolism; N-Glycan biosynthesis; Monoterpenoid biosynthesis; Diterpenoid biosynthesis; Carotenoid biosynthesis; Zeatin biosynthesis; Sesquiterpenoid and triterpenoid biosynthesis
